Transport in Weissella minor DSM 20014
Subsystem of EMBL GEMs Weissella minor DSM 20014, a genome-scale metabolic model of Weissella minor DSM 20014. It holds 69 reactions and 70 genes.
The model file names no subsystems; reactions are grouped by the subsystem or pathway that their identifiers have in BiGG, VMH, KEGG or MetaCyc, so a group may be only a fragment of its pathway.

1. 2  hydroxymethyl phenol transport inout via proton symport
   H+ [extracellular space] + 2 Hydroxymethyl phenol [extracellular space] <-> H+ [cytosol] + 2 Hydroxymethyl phenol [cytosol]

2. 2 Phosphoglycolate transport inout via proton symport
   H+ [extracellular space] + 2-Phosphoglycolate [extracellular space] <-> 2-Phosphoglycolate [cytosol] + H+ [cytosol]

3. L arabinitol transport via passive diffusion
   L Arabinitol [extracellular space] <-> L Arabinitol [cytosol]

4. 4 aminobenzoate extracellular to cytosol
   4-Aminobenzoate [extracellular space] <-> 4-Aminobenzoate [cytosol]

5. Arbutin transport via PEPPyr PTS
   Phosphoenolpyruvate [cytosol] + Arbutin [extracellular space] -> Arbutin 6-phosphate [cytosol] + Pyruvate [cytosol]
   Genes: WP_057786309.1 and WP_057786311.1 and WP_057786485.1

6. L-aspartate transport via ABC system, EC 3.6.3.21
   ATP [cytosol] + H2O [cytosol] + L-Aspartate [extracellular space] -> ADP [cytosol] + L-Aspartate [cytosol] + H+ [cytosol] + Phosphate [cytosol]

7. Calcium efflux  via ABC system, EC 3.6.3, 3.6.3.8
   ATP [cytosol] + Calcium [cytosol] + H2O [cytosol] -> ADP [cytosol] + H+ [cytosol] + Phosphate [cytosol] + Calcium [extracellular space]
   Genes: WP_057787705.1

8. Cadmium transport out via ABC system, EC 3.6.3.46
   ATP [cytosol] + Cadmium [cytosol] + H2O [cytosol] -> ADP [cytosol] + H+ [cytosol] + Phosphate [cytosol] + Cadmium [extracellular space]
   Genes: WP_057788290.1 or WP_057789117.1

9. Choline transport via ABC system
   ATP [cytosol] + H2O [cytosol] + Choline [extracellular space] -> ADP [cytosol] + Choline [cytosol] + H+ [cytosol] + Phosphate [cytosol]
   Genes: (WP_057787610.1 and WP_083486672.1) or (WP_057788902.1 and WP_057788904.1 and WP_057788906.1 and WP_057789124.1)

10. Choline sulfate transport in via ABC system
   ATP [cytosol] + H2O [cytosol] + Choline sulfate [extracellular space] -> ADP [cytosol] + H+ [cytosol] + Phosphate [cytosol] + Choline sulfate [cytosol]
   Genes: WP_057788902.1 and WP_057788904.1 and WP_057788906.1 and WP_057789124.1

11. Citrate transport in via Zn complex
   Citrate [extracellular space] + H+ [extracellular space] + Zinc [extracellular space] -> Citrate [cytosol] + H+ [cytosol] + Zinc [cytosol]

12. Chloride transport via proton antiport (2:1) (periplasm)
   H+ [cytosol] + 2 Chloride [extracellular space] <-> 2 Chloride [cytosol] + H+ [extracellular space]

13. Cobalt transport via ABC system
   ATP [cytosol] + H2O [cytosol] + Co2+ [extracellular space] -> ADP [cytosol] + Co2+ [cytosol] + H+ [cytosol] + Phosphate [cytosol]
   Genes: (WP_057788885.1 and WP_057788887.1) or (WP_057789068.1 and WP_057789069.1 and WP_057789129.1)

14. L-carnitine transport via ABC system
   ATP [cytosol] + H2O [cytosol] + L-Carnitine [extracellular space] -> ADP [cytosol] + L-Carnitine [cytosol] + H+ [cytosol] + Phosphate [cytosol]
   Genes: (WP_057787610.1 and WP_083486672.1) or (WP_057788902.1 and WP_057788904.1 and WP_057788906.1 and WP_057789124.1)

15. Diacetyl transport out via proton antiport
   H+ [extracellular space] + Diacetyl [cytosol] -> H+ [cytosol] + Diacetyl [extracellular space]

16. D-alanine transport via proton symport
   D-Alanine [extracellular space] + H+ [extracellular space] <-> D-Alanine [cytosol] + H+ [cytosol]
   Genes: WP_057787165.1 or WP_057787871.1 or WP_057788697.1

17. Dodecanoate transport via proton symport
   Dodecanoate (n-C12:0) [periplasm] + H+ [periplasm] -> Dodecanoate (n-C12:0) [cytosol] + H+ [cytosol]

18. Dihydroxyacetone transport via facilitated diffusion
   Dihydroxyacetone [extracellular space] <-> Dihydroxyacetone [cytosol]

19. Dipeptide transport via ABC system  cgly
   ATP [cytosol] + H2O [cytosol] + Cys-Gly [extracellular space] -> ADP [cytosol] + Cys-Gly [cytosol] + H+ [cytosol] + Phosphate [cytosol]
   Genes: WP_057786953.1 and WP_057786957.1 and WP_057786959.1 and WP_083486655.1

20. D-serine transport via proton symport
   H+ [extracellular space] + D-Serine [extracellular space] <-> H+ [cytosol] + D-Serine [cytosol]
   Genes: WP_057787165.1 or WP_057787871.1 or WP_057788697.1

21. Iron (II) transport via ABC system
   ATP [cytosol] + H2O [cytosol] + Fe2+ [extracellular space] -> ADP [cytosol] + Fe2+ [cytosol] + H+ [cytosol] + Phosphate [cytosol]
   Genes: WP_057788810.1

22. Iron  III  dicitrate transport via ABC system
   ATP [cytosol] + H2O [cytosol] + 2 Citrate [extracellular space] + Fe3+ [extracellular space] -> ADP [cytosol] + 2 Citrate [cytosol] + Fe3+ [cytosol] + H+ [cytosol] + Phosphate [cytosol]

23. D-fructose transport via PEP:Pyr PTS
   Phosphoenolpyruvate [cytosol] + D-Fructose [extracellular space] -> D-Fructose 1-phosphate [cytosol] + Pyruvate [cytosol]
   Genes: WP_057788740.1 or (WP_057786309.1 and WP_057786311.1 and WP_057788740.1)

24. D-galacturonate transport via proton symport, reversible
   D-Galacturonate [extracellular space] + H+ [extracellular space] <-> D-Galacturonate [cytosol] + H+ [cytosol]
   Genes: WP_057787329.1

25. Gamma butyrobetaine transport in via ABC system
   ATP [cytosol] + H2O [cytosol] + Gamma-butyrobetaine [extracellular space] -> ADP [cytosol] + Gamma-butyrobetaine [cytosol] + H+ [cytosol] + Phosphate [cytosol]
   Genes: WP_057788902.1 and WP_057788904.1 and WP_057788906.1 and WP_057789124.1

26. D gluconate transport via proton symport
   H+ [extracellular space] + D Gluconate [extracellular space] -> H+ [cytosol] + D Gluconate [cytosol]
   Genes: WP_057788043.1

27. D-gluconate transport via proton symport, reversible
   D-Gluconate [extracellular space] + H+ [extracellular space] <-> D-Gluconate [cytosol] + H+ [cytosol]
   Genes: WP_057788043.1

28. D-glucuronate transport via proton symport, reversible
   D-Glucuronate [extracellular space] + H+ [extracellular space] <-> D-Glucuronate [cytosol] + H+ [cytosol]
   Genes: WP_057787329.1

29. L-glutamine transport via ABC system, EC 3.6.3.21
   ATP [cytosol] + H2O [cytosol] + L-Glutamine [extracellular space] -> ADP [cytosol] + L-Glutamine [cytosol] + H+ [cytosol] + Phosphate [cytosol]
   Genes: (WP_057787920.1 and WP_057788743.1 and WP_057788745.1) or (WP_057786942.1 and WP_057786943.1 and WP_057786945.1 and WP_057787040.1)

30. L-glutamate transport via ABC system, EC 3.6.3.21
   ATP [cytosol] + H2O [cytosol] + L-Glutamate [extracellular space] -> ADP [cytosol] + L-Glutamate [cytosol] + H+ [cytosol] + Phosphate [cytosol]
   Genes: WP_057786294.1 and WP_057788409.1

31. Glycine betaine transport via ABC system
   ATP [cytosol] + H2O [cytosol] + Glycine betaine [extracellular space] -> ADP [cytosol] + Glycine betaine [cytosol] + H+ [cytosol] + Phosphate [cytosol]
   Genes: (WP_057787610.1 and WP_083486672.1) or (WP_057788140.1 and WP_057788142.1) or (WP_057788902.1 and WP_057788904.1 and WP_057788906.1 and WP_057789124.1)

32. Glycine betaine transport via proton symport, reversible
   Glycine betaine [extracellular space] + H+ [extracellular space] <-> Glycine betaine [cytosol] + H+ [cytosol]

33. Sn-Glycerol 3-phosphate transport via ABC system, EC 3.6.3.20
   ATP [cytosol] + H2O [cytosol] + Glycerol 3-phosphate [extracellular space] -> ADP [cytosol] + Glycerol 3-phosphate [cytosol] + H+ [cytosol] + Phosphate [cytosol]
   Genes: WP_057786449.1 and WP_057786451.1 and WP_057786453.1

34. Hexadecanoate transport via proton symport
   H+ [periplasm] + Hexadecanoate (n-C16:0) [periplasm] -> H+ [cytosol] + Hexadecanoate (n-C16:0) [cytosol]

35. L-histidine transport via ABC system, EC 3.6.3.21
   ATP [cytosol] + H2O [cytosol] + L-Histidine [extracellular space] -> ADP [cytosol] + H+ [cytosol] + L-Histidine [cytosol] + Phosphate [cytosol]

36. Ydroxyphenylacetate transport in via proton symporter
   H+ [extracellular space] + 4-Hydroxyphenylacetate [extracellular space] <-> H+ [cytosol] + 4-Hydroxyphenylacetate [cytosol]

37. Hydroquinone transport inout via proton symport
   H+ [extracellular space] + Hydroquinone [extracellular space] <-> H+ [cytosol] + Hydroquinone [cytosol]

38. Indoleacetaldehyde transport  extracellular
   Indole 3 acetaldehyde [cytosol] <-> Indole 3 acetaldehyde [extracellular space]

39. L isoleucine reversible transport via proton symport
   H+ [extracellular space] + L-Isoleucine [extracellular space] <-> H+ [cytosol] + L-Isoleucine [cytosol]
   Genes: WP_057786206.1 or WP_057788195.1 or (WP_057787904.1 and WP_057788255.1)

40. L leucine reversible transport via proton symport
   H+ [extracellular space] + L-Leucine [extracellular space] <-> H+ [cytosol] + L-Leucine [cytosol]
   Genes: WP_057786206.1 or WP_057788195.1 or (WP_057787904.1 and WP_057788255.1)

41. L lysine transport out via proton antiport reversible
   L-Lysine [cytosol] + H+ [extracellular space] -> H+ [cytosol] + L-Lysine [extracellular space]
   Genes: WP_057786682.1

42. L malate reversible transport via proton symport
   H+ [extracellular space] + L-Malate [extracellular space] <-> H+ [cytosol] + L-Malate [cytosol]
   Genes: WP_057786498.1

43. Namalate symporter
   L-Malate [extracellular space] + Sodium [extracellular space] -> L-Malate [cytosol] + Sodium [cytosol]
   Genes: WP_057786498.1

44. Maltose transport via ABC system, EC 3.6.3.19
   ATP [cytosol] + H2O [cytosol] + Maltose [extracellular space] -> ADP [cytosol] + H+ [cytosol] + Maltose [cytosol] + Phosphate [cytosol]

45. L-methionine transport via ABC system
   ATP [cytosol] + H2O [cytosol] + L-Methionine [extracellular space] -> ADP [cytosol] + H+ [cytosol] + L-Methionine [cytosol] + Phosphate [cytosol]
   Genes: WP_057788138.1 and WP_057789048.1 and WP_057789049.1

46. Magnesium transport via ABC system, EC 3.6.3.2
   ATP [cytosol] + H2O [cytosol] + Magnesium [extracellular space] -> ADP [cytosol] + H+ [cytosol] + Magnesium [cytosol] + Phosphate [cytosol]
   Genes: WP_057787517.1

47. Magnesium transport in/out via permease (no H+)
   Magnesium [extracellular space] -> Magnesium [cytosol]
   Genes: WP_083486691.1

48. Manganese transport in via proton symport
   H+ [extracellular space] + Mn2+ [extracellular space] -> H+ [cytosol] + Mn2+ [cytosol]
   Genes: WP_057786474.1

49. Sodium proton antiporter (H:NA is 2)
   Sodium [cytosol] + 2 H+ [extracellular space] -> 2 H+ [cytosol] + Sodium [extracellular space]
   Genes: WP_083486626.1

50. Octadecanoate transport via proton symport
   H+ [periplasm] + Octadecanoate (n-C18:0) [periplasm] -> H+ [cytosol] + Octadecanoate (n-C18:0) [cytosol]

51. Pdima translocase
   Phthiocerol dimycocerosate A (Mtb) [cytosol] -> Phthiocerol dimycocerosate A (Mtb) [extracellular space]

52. Phosphate transport via ABC system, EC 3.6.3.27
   ATP [cytosol] + H2O [cytosol] + Phosphate [extracellular space] -> ADP [cytosol] + H+ [cytosol] + 2 Phosphate [cytosol]
   Genes: WP_057786656.1 or (WP_057786639.1 and WP_057786642.1 and WP_057786644.1 and WP_057786656.1)

53. L-proline transport via ABC system
   ATP [cytosol] + H2O [cytosol] + L-Proline [extracellular space] -> ADP [cytosol] + H+ [cytosol] + Phosphate [cytosol] + L-Proline [cytosol]
   Genes: (WP_057787610.1 and WP_083486672.1) or (WP_057788140.1 and WP_057788142.1) or (WP_057788902.1 and WP_057788904.1 and WP_057788906.1 and WP_057789124.1)

54. Raffinose transport in via proton symport
   H+ [extracellular space] + Raffinose [extracellular space] -> H+ [cytosol] + Raffinose [cytosol]

55. D-ribose transport via ABC system, EC 3.6.3.17
   ATP [cytosol] + H2O [cytosol] + D-Ribose [extracellular space] -> ADP [cytosol] + H+ [cytosol] + Phosphate [cytosol] + D-Ribose [cytosol]
   Genes: WP_057786859.1 and WP_057786861.1

56. Riboflavin transport in via proton symport
   H+ [extracellular space] + Riboflavin [extracellular space] -> H+ [cytosol] + Riboflavin [cytosol]

57. Salicin transport via PEP:Pyr PTS
   Phosphoenolpyruvate [cytosol] + Salicin [extracellular space] -> Pyruvate [cytosol] + Salicin 6-phosphate [cytosol]
   Genes: WP_057786309.1 and WP_057786311.1 and WP_057786485.1

58. L serine reversible transport via proton symport
   H+ [extracellular space] + L-Serine [extracellular space] <-> H+ [cytosol] + L-Serine [cytosol]
   Genes: WP_057787871.1 or WP_057788697.1

59. Spermidine transport via ABC system, EC 3.6.3.31
   ATP [cytosol] + H2O [cytosol] + Spermidine [extracellular space] -> ADP [cytosol] + H+ [cytosol] + Phosphate [cytosol] + Spermidine [cytosol]
   Genes: WP_057786329.1 and WP_057786331.1 and WP_057786333.1 and WP_057786335.1

60. Sucrose transport via PEP:Pyr PTS
   Phosphoenolpyruvate [cytosol] + Sucrose [extracellular space] -> Pyruvate [cytosol] + Sucrose 6-phosphate [cytosol]
   Genes: WP_057789082.1 or (WP_057786309.1 and WP_057786311.1 and WP_057789078.1)

61. L threonine reversible transport via proton symport
   H+ [extracellular space] + L-Threonine [extracellular space] <-> H+ [cytosol] + L-Threonine [cytosol]

62. L tryptophan reversible transport via proton symport
   H+ [extracellular space] + L-Tryptophan [extracellular space] <-> H+ [cytosol] + L-Tryptophan [cytosol]

63. Tetradecanoate transport via proton symport
   H+ [periplasm] + Tetradecanoate (n-C14:0) [periplasm] -> H+ [cytosol] + Tetradecanoate (n-C14:0) [cytosol]

64. Uracil transport in via proton symport
   H+ [extracellular space] + Uracil [extracellular space] -> H+ [cytosol] + Uracil [cytosol]
   Genes: WP_057788933.1

65. Urate permease
   H+ [extracellular space] + Urate [extracellular space] <-> H+ [cytosol] + Urate [cytosol]
   Genes: WP_057786770.1

66. L valine reversible transport via proton symport
   H+ [extracellular space] + L-Valine [extracellular space] <-> H+ [cytosol] + L-Valine [cytosol]
   Genes: WP_057786206.1 or WP_057788195.1 or (WP_057787904.1 and WP_057788255.1)

67. Xanthine transport in via proton symport
   H+ [extracellular space] + Xanthine [extracellular space] -> H+ [cytosol] + Xanthine [cytosol]
   Genes: WP_057786770.1

68. Copper transport via ABC system, EC 3.6.3.4
   ATP [cytosol] + H2O [cytosol] + Cu2+ [extracellular space] -> ADP [cytosol] + Cu2+ [cytosol] + H+ [cytosol] + Phosphate [cytosol]

69. Copper export via ATPase, EC 3.6.3.4
   ATP [cytosol] + Cu2+ [cytosol] + H2O [cytosol] -> ADP [cytosol] + H+ [cytosol] + Phosphate [cytosol] + Cu2+ [extracellular space]
   Genes: WP_057788355.1

Genes: WP_057786309.1, WP_057786311.1, WP_057786485.1, WP_057787705.1, WP_057788290.1, WP_057789117.1, WP_057787610.1, WP_083486672.1, WP_057788902.1, WP_057788904.1, WP_057788906.1, WP_057789124.1, WP_057788885.1, WP_057788887.1, WP_057789068.1, WP_057789069.1, WP_057789129.1, WP_057788355.1, WP_057787165.1, WP_057787871.1, WP_057788697.1, WP_057786953.1, WP_057786957.1, WP_057786959.1, WP_083486655.1, WP_057788810.1, WP_057788740.1, WP_057787329.1, WP_057788043.1, WP_057787920.1, WP_057788743.1, WP_057788745.1, WP_057786942.1, WP_057786943.1, WP_057786945.1, WP_057787040.1, WP_057786294.1, WP_057788409.1, WP_057788140.1, WP_057788142.1, WP_057786449.1, WP_057786451.1, WP_057786453.1, WP_057786206.1, WP_057788195.1, WP_057787904.1, WP_057788255.1, WP_057786682.1, WP_057786498.1, WP_057788138.1, WP_057789048.1, WP_057789049.1, WP_057787517.1, WP_083486691.1, WP_057786474.1, WP_083486626.1, WP_057786656.1, WP_057786639.1, WP_057786642.1, WP_057786644.1, WP_057786859.1, WP_057786861.1, WP_057786329.1, WP_057786331.1, WP_057786333.1, WP_057786335.1, WP_057789082.1, WP_057789078.1, WP_057788933.1, WP_057786770.1